A KEGG organism pathway
Organism: Brevundimonas pondensis (Prokaryotes > Bacteria > Alphaproteobacteria > Brevundimonas)
The steps and any description are KEGG's general ones. This genome's genes are matched to them by orthology.

[Reaction sequence 1]
1) Acetyl-CoA + Oxaloacetate <=> Citrate. Citrate + CoA <=> Acetyl-CoA + H2O + Oxaloacetate (R00351, EC 2.3.3.1). Catalysed by citrate synthase: gltA (IFE19_08955).
2) Citrate <=> cis-Aconitate. Citrate <=> cis-Aconitate + H2O (R01325, EC 4.2.1.3). Catalysed by aconitate hydratase 2 / 2-methylisocitrate dehydratase: acnB (IFE19_16740); aconitate hydratase A / 2-methylisocitrate dehydratase: acnA (IFE19_16750).
3) cis-Aconitate <=> Isocitrate. Isocitrate <=> cis-Aconitate + H2O (R01900, EC 4.2.1.3). Catalysed by aconitate hydratase 2 / 2-methylisocitrate dehydratase: acnB; aconitate hydratase A / 2-methylisocitrate dehydratase: acnA.
4) Isocitrate => Glyoxylate. Isocitrate <=> Succinate + Glyoxylate (R00479, EC 4.1.3.1). Catalysed by isocitrate/methylisocitrate lyase: aceA (IFE19_12420).
5) Acetyl-CoA + Glyoxylate <=> (S)-Malate. (S)-Malate + CoA <=> Acetyl-CoA + H2O + Glyoxylate (R00472, EC 2.3.3.9). Catalysed by malate synthase: IFE19_11345.
6) (S)-Malate <=> Oxaloacetate. (S)-Malate + NAD+ <=> Oxaloacetate + NADH + H+ (R00342, EC 1.1.1.37). Catalysed by malate dehydrogenase: mdh (IFE19_16940).

[Reaction sequence 2]
1) Propanoyl-CoA => (S)-Methylmalonyl-CoA. ATP + Propanoyl-CoA + HCO3- <=> ADP + Orthophosphate + (S)-Methylmalonyl-CoA (R01859, EC 6.4.1.3). Catalysed by propionyl-CoA carboxylase alpha subunit: IFE19_11155; propionyl-CoA carboxylase beta subunit: IFE19_11160.
2) (S)-Methylmalonyl-CoA => (R)-Methylmalonyl-CoA. (R)-Methylmalonyl-CoA <=> (S)-Methylmalonyl-CoA (R02765, EC 5.1.99.1). Catalysed by methylmalonyl-CoA/ethylmalonyl-CoA epimerase: mce (IFE19_11140).
3) (R)-Methylmalonyl-CoA <=> Succinyl-CoA (R00833, EC 5.4.99.2). Catalysed by methylmalonyl-CoA mutase: scpA (IFE19_11145), IFE19_11150.

[Reaction sequence 3 (genes listed for only part of it)]
1) Acetyl-CoA => Acetoacetyl-CoA. 2 Acetyl-CoA <=> CoA + Acetoacetyl-CoA (R00238, EC 2.3.1.9). Catalysed by acetyl-CoA C-acetyltransferase: IFE19_00380, IFE19_04210, IFE19_04245, IFE19_08560, IFE19_11460, IFE19_14430.
2) Acetoacetyl-CoA => (R)-3-Hydroxybutanoyl-CoA. (R)-3-Hydroxybutanoyl-CoA + NADP+ <=> Acetoacetyl-CoA + NADPH + H+ (R01977, EC 1.1.1.36). Catalysed by acetoacetyl-CoA reductase: phbB (IFE19_14050).
3) (R)-3-Hydroxybutanoyl-CoA => Crotonoyl-CoA. (R)-3-Hydroxybutanoyl-CoA <=> Crotonoyl-CoA + H2O (R03027, EC 4.2.1.55). Catalysed by 3-hydroxybutyryl-CoA dehydratase: IFE19_12795.
4) Crotonoyl-CoA => (2S)-Ethylmalonyl-CoA. Reaction R09291. No gene is listed for this step.
5) (2S)-Ethylmalonyl-CoA <=> (2R)-Ethylmalonyl-CoA (R09979, EC 5.1.99.1). Catalysed by methylmalonyl-CoA/ethylmalonyl-CoA epimerase: mce.
6) (2R)-Ethylmalonyl-CoA => (2S)-Methylsuccinyl-CoA. Reaction R09292. No gene is listed for this step.
7) (2S)-Methylsuccinyl-CoA => 2-Methylfumaryl-CoA. Reaction R09293. No gene is listed for this step.
8) 2-Methylfumaryl-CoA => L-erythro-3-Methylmalyl-CoA. Reaction R05076. No gene is listed for this step.
9) L-erythro-3-Methylmalyl-CoA => Propanoyl-CoA + Glyoxylate. Reaction R00934. No gene is listed for this step.
10) Glyoxylate <=> L-Malyl-CoA. Reaction R00473. No gene is listed for this step.
11) L-Malyl-CoA => (S)-Malate. Reaction R10612. No gene is listed for this step.
12) From the product of step 9: Propanoyl-CoA => (S)-Methylmalonyl-CoA. Reaction R01859 (IFE19_11155, IFE19_11160), as in step 1 of reaction sequence 2.
13) (S)-Methylmalonyl-CoA => (R)-Methylmalonyl-CoA. Reaction R02765 (mce), as in step 2 of reaction sequence 2.
14) (R)-Methylmalonyl-CoA => Succinyl-CoA. Reaction R00833 (scpA, IFE19_11150), as in step 3 of reaction sequence 2.

[Further reactions]
* 2-Phosphoglycolate => Glycolate. 2-Phosphoglycolate + H2O <=> Glycolate + Orthophosphate (R01334, EC 3.1.3.18). Catalysed by phosphoglycolate phosphatase: IFE19_06165, IFE19_10310.
* Hydrogen peroxide => Oxygen. 2 Hydrogen peroxide <=> Oxygen + 2 H2O (R00009, EC 1.11.1.6). Catalysed by catalase: IFE19_09870.
* Glycine => L-Serine. 5,10-Methylenetetrahydrofolate + Glycine + H2O <=> Tetrahydrofolate + L-Serine (R00945, EC 2.1.2.1). Catalysed by glycine hydroxymethyltransferase: IFE19_10250.
* Hydroxypyruvate => D-Glycerate. D-Glycerate + NAD+ <=> Hydroxypyruvate + NADH + H+ (R01388, EC 1.1.1.26). Catalysed by glyoxylate reductase: IFE19_17345.
* D-Glycerate => 3-Phospho-D-glycerate. ATP + D-Glycerate <=> ADP + 3-Phospho-D-glycerate (R01514, EC 2.7.1.31). Catalysed by D-glycerate 3-kinase: IFE19_16900.
* Glycine => Ammonia. Glycine + Tetrahydrofolate + NAD+ <=> 5,10-Methylenetetrahydrofolate + Ammonia + CO2 + NADH + H+ (R01221, EC 1.4.1.27). Catalysed by glycine cleavage system P protein (glycine dehydrogenase) subunit 1: gcvPA (IFE19_12860); glycine cleavage system P protein (glycine dehydrogenase) subunit 2: gcvPB (IFE19_12865); dihydrolipoyl dehydrogenase: lpdA (IFE19_00555), lpdA (IFE19_00780), lpdA (IFE19_08275); glycine cleavage system T protein (aminomethyltransferase): gcvT (IFE19_12850); glycine cleavage system H protein: gcvH (IFE19_12855).
* Glycolate <=> Glyoxylate. Glycolate + NAD+ <=> Glyoxylate + NADH + H+ (R00717, EC 1.1.1.26). Catalysed by glyoxylate reductase: IFE19_17345.
* L-Glutamate => L-Glutamine. ATP + L-Glutamate + Ammonia <=> ADP + Orthophosphate + L-Glutamine (R00253, EC 6.3.1.2). Catalysed by glutamine synthetase: glnA (IFE19_08885).
* 4-Hydroxy-2-oxoglutarate <=> Pyruvate + Glyoxylate (R00470, EC 4.1.3.42). Catalysed by 2-dehydro-3-deoxyphosphogluconate aldolase / (4S)-4-hydroxy-2-oxoglutarate aldolase: IFE19_02040.

This pathway is Glyoxylate and dicarboxylate metabolism - Brevundimonas pondensis.
KEGG pathway bpon00630
Class: Metabolism > Carbohydrate metabolism

[Modules complete in this genome]
* Glyoxylate cycle (M00012)
* Propanoyl-CoA metabolism, propanoyl-CoA => succinyl-CoA (M00741)
* Glycine cleavage system (M00621)
